UDP-alpha-D-glucuronate biosynthesis in Pavo cristatus

Class: Nucleotide-sugar biosynthesis. Proteins placed by automatic annotation (unreviewed entries).

Sub-pathway: UDP-alpha-D-glucuronate from UDP-alpha-D-glucose
Step 1 of 1: UDP-glucose 6-dehydrogenase (EC 1.1.1.22). Genes: ENSPSTG00000007218.1 (A0A8C9F4Q9)
  UDP-alpha-D-glucose + 2 NAD(+) + H2O = UDP-alpha-D-glucuronate + 2 NADH + 3 H(+) [RHEA:23596]
